A KEGG organism pathway
Organism: Thiothrix unzii (Prokaryotes > Bacteria > other Gammaproteobacteria > Thiothrix)
Projected from a reference pathway through KEGG orthologs, so not all of it need apply to this organism.
Only part of this genome's gene assignments is listed here.

## Reaction sequence 1
1) Nitrate => Nitrite. Nitrite + H2O + 2 Oxidized ferredoxin <=> Nitrate + 2 Reduced ferredoxin (R00791, EC 1.7.7.2). Catalysed by ferredoxin-nitrate reductase: J9260_06385. Alternatively: Nitrite + Acceptor + H2O <=> Nitrate + Reduced acceptor (R00798, EC 1.7.99.-). Catalysed by nitrate reductase / nitrite oxidoreductase, alpha subunit: J9260_06260, J9260_09180; nitrate reductase / nitrite oxidoreductase, beta subunit: narH (J9260_06265), narH (J9260_09175); assimilatory nitrate reductase catalytic subunit: J9260_09230; nitrate reductase gamma subunit: narI (J9260_06275), narI (J9260_09165).
2) Nitrite => Ammonia. Ammonia + 3 NAD+ + 2 H2O <=> Nitrite + 3 NADH + 3 H+ (R00787, EC 1.7.1.4). Catalysed by nitrite reductase [NAD(P)H] small subunit: nirD (J9260_06380), nirD (J9260_09235); nitrite reductase [NAD(P)H] large subunit: nirB (J9260_06375), nirB (J9260_09240). Alternatively: Ammonia + 3 NADP+ + 2 H2O <=> Nitrite + 3 NADPH + 3 H+ (R00789, EC 1.7.1.4). Catalysed by nitrite reductase [NAD(P)H] small subunit: nirD; nitrite reductase [NAD(P)H] large subunit: nirB.

## Reaction sequence 2 (genes listed for only part of it)
1) Nitrate <=> Nitrite. Reaction R00798 (J9260_06260, J9260_09180, narH, J9260_09230, narI), as in step 1 of reaction sequence 1.
2) Nitrite => Nitric oxide. Nitric oxide + H2O + Ferricytochrome c <=> Nitrite + Ferrocytochrome c + H+ (R00783, EC 1.7.2.1). Catalysed by nitrite reductase (NO-forming) / hydroxylamine reductase: J9260_06520. Alternatively: Nitric oxide + H2O + Oxidized azurin <=> Nitrite + Reduced azurin + H+ (R00785, EC 1.7.2.1). Catalysed by nitrite reductase (NO-forming) / hydroxylamine reductase: J9260_06520.
3) Nitric oxide => Nitrous oxide. 2 Nitric oxide + 2 Ferrocytochrome c + 2 H+ <=> Nitrous oxide + 2 Ferricytochrome c + H2O (R00294, EC 1.7.2.5). Catalysed by nitric oxide reductase subunit B: J9260_06535.
4) Nitrous oxide => Nitrogen. Reaction R02804.

## Further reactions
Nitrogen => Ammonia. 16 ATP + Nitrogen + 8 Reduced ferredoxin + 8 H+ + 16 H2O <=> 16 Orthophosphate + 16 ADP + 8 Oxidized ferredoxin + 2 Ammonia + Hydrogen (R05185, EC 1.18.6.1). Catalysed by nitrogenase molybdenum-iron protein alpha chain: nifD (J9260_09885); nitrogenase iron protein NifH: nifH (J9260_09890); nitrogenase molybdenum-iron protein beta chain: nifK (J9260_09880).
Nitrate => Nitrite. Nitrate + Hydroquinone <=> Nitrite + Quinone + H2O (R09497, EC 1.7.5.1). Catalysed by nitrate reductase / nitrite oxidoreductase, alpha subunit: J9260_06260, J9260_09180; nitrate reductase / nitrite oxidoreductase, beta subunit: narH; nitrate reductase gamma subunit: narI.
Ammonia => L-Glutamine. ATP + L-Glutamate + Ammonia <=> ADP + Orthophosphate + L-Glutamine (R00253, EC 6.3.1.2). Catalysed by glutamine synthetase: J9260_15295, glnA (J9260_15300).
L-Glutamate <=> Ammonia. L-Glutamate + NADP+ + H2O <=> 2-Oxoglutarate + Ammonia + NADPH + H+ (R00248, EC 1.4.1.13). Catalysed by glutamate synthase (NADPH) large chain: gltB (J9260_06720); glutamate synthase (NADPH) small chain: J9260_06725, J9260_08835.
L-Glutamine => L-Glutamate. 2 L-Glutamate + NADP+ <=> L-Glutamine + 2-Oxoglutarate + NADPH + H+ (R00114, EC 1.4.1.13). Catalysed by glutamate synthase (NADPH) large chain: gltB; glutamate synthase (NADPH) small chain: J9260_06725, J9260_08835.
CO2 => HCO3-. HCO3- + H+ <=> CO2 + H2O (R10092, EC 4.2.1.1). Catalysed by carbonic anhydrase: J9260_15565; carbonic anhydrase: J9260_14415.
Hydroxylamine => Ammonia. Ammonia + NAD+ + H2O <=> Hydroxylamine + NADH + H+ (R00143, EC 1.7.99.1). Catalysed by nitrite reductase (NO-forming) / hydroxylamine reductase: J9260_06520.

## Other genes on the map
J9260_09280: ABC transporter substrate-binding protein [K15576]
J9260_09275: ABC transporter permease [K15577]
J9260_09270: ABC transporter ATP-binding protein [K15578; EC 7.3.2.4]

This pathway is Nitrogen metabolism - Thiothrix unzii.
KEGG pathway tun00910
Class: Metabolism > Energy metabolism

## Modules complete in this genome
Assimilatory nitrate reduction, nitrate => ammonia (M00531)
Nitrogen fixation, nitrogen => ammonia (M00175)
